MapMan bin: Cell wall organisation > hemicellulose > heteromannan
Species: Salvia bowleyana
Database: MapMan bin assignment (PLAZA 5.0)
Identifier: 21.2.3
Parent bin: Cell wall organisation > hemicellulose
Child terms with annotated genes: Cell wall organisation > hemicellulose > heteromannan > biosynthesis (15); Cell wall organisation > hemicellulose > heteromannan > modification and degradation (16)

Cell wall organisation > hemicellulose > heteromannan > biosynthesis (15):
SalBow3G2085, SalBow3G0473, SalBow3G0898, SalBow4G1757, SalBow3G1601, SalBow6G0832, SalBow3G3052, SalBow3G1205, SalBow5G2074, SalBow6G2894, SalBow1G0471, SalBow2G1903, SalBow4G0728, SalBow6G4091, SalBow8G5118

Cell wall organisation > hemicellulose > heteromannan > modification and degradation (16):
- SalBow5G5608
- SalBow7G1874
- SalBow1G2694
- SalBow8G0072
- SalBow8G3274
- SalBow1G1133
- SalBow1G2132
- SalBow1G4434
- SalBow5G5276
- SalBow3G3297
- SalBow8G2994
- SalBow1G4819
- SalBow7G4119
- SalBow7G3056
- SalBow1G1990
- SalBow1G3251
